Phosphatidylcholine biosynthesis in Capsella rubella

Class: Phospholipid metabolism. Proteins placed by automatic annotation (unreviewed entries).

Member: phosphatidyl-N-methylethanolamine N-methyltransferase (EC 2.1.1.71). Genes: CARUB_v10021063mg (R0IG84)
  a 1,2-diacyl-sn-glycero-3-phospho-N-methylethanolamine + S-adenosyl-L-methionine = a 1,2-diacyl-sn-glycero-3-phospho-N,N-dimethylethanolamine + S-adenosyl-L-homocysteine + H(+) [RHEA:32735]
  a 1,2-diacyl-sn-glycero-3-phospho-N,N-dimethylethanolamine + S-adenosyl-L-methionine = a 1,2-diacyl-sn-glycero-3-phosphocholine + S-adenosyl-L-homocysteine + H(+) [RHEA:32739]
Other members. Genes: CARUB_v10026539mg (R0GME1)
